L-threonine biosynthesis in Bombilactobacillus mellis

Class: Amino-acid biosynthesis. Proteins placed by automatic annotation (unreviewed entries).

Sub-pathway: L-threonine from L-aspartate
Step 1 of 5: aspartate kinase (EC 2.7.2.4). Genes: lysc1 (JG29_10980, A0A0F4KTZ7)
  L-aspartate + ATP = 4-phospho-L-aspartate + ADP [RHEA:23776]
Step 2 of 5: aspartate-semialdehyde dehydrogenase (EC 1.2.1.11). Genes: asd (JG29_10910, A0A0F4KRR7)
  L-aspartate 4-semialdehyde + phosphate + NADP(+) = 4-phospho-L-aspartate + NADPH + H(+) [RHEA:24284]
